A KEGG organism pathway
Organism: Pseudoduganella umbonata (Prokaryotes > Bacteria > Betaproteobacteria > Pseudoduganella)
The steps and any description are KEGG's general ones. This genome's genes are matched to them by orthology.

## Reactions
  2-Chloroethanol => Chloroacetaldehyde. 2-Chloroethanol + 2 Ferricytochrome c <=> Chloroacetaldehyde + 2 Ferrocytochrome c + 2 H+ (R05285, EC 1.1.2.8). Catalysed by alcohol dehydrogenase (cytochrome c): FCL38_01135.
  Chloroacetaldehyde => Chloroacetic acid. Chloroacetaldehyde + NAD+ + H2O <=> Chloroacetic acid + NADH + H+ (R05286, EC 1.2.1.3). Catalysed by aldehyde dehydrogenase (NAD+): FCL38_00885, FCL38_01380, FCL38_25920.
  Chloroacetic acid => Glycolate. Chloroacetic acid + H2O <=> Glycolate + Hydrochloric acid (R05287, EC 3.8.1.2). Catalysed by 2-haloacid dehalogenase: FCL38_29825.
  trans-3-Chloro-2-propene-1-ol => trans-3-Chloroallyl aldehyde. trans-3-Chloro-2-propene-1-ol + NAD+ <=> trans-3-Chloroallyl aldehyde + NADH + H+ (R05233, EC 1.1.1.1). Catalysed by S-(hydroxymethyl)glutathione dehydrogenase / alcohol dehydrogenase: FCL38_19965, FCL38_25115.
  trans-3-Chloroallyl aldehyde => trans-3-Chloroacrylic acid. trans-3-Chloroallyl aldehyde + H2O <=> trans-3-Chloroacrylic acid + 2 H+ (R05237, EC 1.2.1.3). Catalysed by aldehyde dehydrogenase (NAD+): FCL38_00885, FCL38_01380, FCL38_25920.
  cis-3-Chloro-2-propene-1-ol => cis-3-Chloroallyl aldehyde. cis-3-Chloro-2-propene-1-ol + NAD+ <=> cis-3-Chloroallyl aldehyde + NADH + H+ (R05234, EC 1.1.1.1). Catalysed by S-(hydroxymethyl)glutathione dehydrogenase / alcohol dehydrogenase: FCL38_19965, FCL38_25115.
  cis-3-Chloroallyl aldehyde => cis-3-Chloroacrylic acid. cis-3-Chloroallyl aldehyde + H2O <=> cis-3-Chloroacrylic acid + 2 H+ (R05238, EC 1.2.1.3). Catalysed by aldehyde dehydrogenase (NAD+): FCL38_00885, FCL38_01380, FCL38_25920.

The pathway described above: Chloroalkane and chloroalkene degradation - Pseudoduganella umbonata
KEGG pathway mum00625
Class: Metabolism > Xenobiotics biodegradation and metabolism
